L-lysine biosynthesis via DAP pathway in Actinobaculum suis

Class: Amino-acid biosynthesis. Proteins placed by automatic annotation (unreviewed entries).

Sub-pathway: (S)-tetrahydrodipicolinate from L-aspartate
Step 1 of 4: aspartate kinase (EC 2.7.2.4). Genes: SAMN05421878_10419 (A0A0K9EV12)
  L-aspartate + ATP = 4-phospho-L-aspartate + ADP [RHEA:23776]
Step 2 of 4: aspartate-semialdehyde dehydrogenase (EC 1.2.1.11). Genes: asd (SAMN05421878_10420, A0A1G7B5E3)
  L-aspartate 4-semialdehyde + phosphate + NADP(+) = 4-phospho-L-aspartate + NADPH + H(+) [RHEA:24284]
Step 3 of 4: 4-hydroxy-tetrahydrodipicolinate synthase (EC 4.3.3.7). Genes: SAMN05421878_10120 (A0A1G6Z8E0), dapA (SAMN05421878_10187, A0A1G6ZGS2)
  L-aspartate 4-semialdehyde + pyruvate = (2S,4S)-4-hydroxy-2,3,4,5-tetrahydrodipicolinate + H2O + H(+) [RHEA:34171]
Step 4 of 4: 4-hydroxy-tetrahydrodipicolinate reductase (EC 1.17.1.8). Genes: dapB (SAMN05421878_10189, A0A1G6ZHG6)
  (S)-2,3,4,5-tetrahydrodipicolinate + NADP(+) + H2O = (2S,4S)-4-hydroxy-2,3,4,5-tetrahydrodipicolinate + NADPH + H(+) [RHEA:35331]
  (S)-2,3,4,5-tetrahydrodipicolinate + NAD(+) + H2O = (2S,4S)-4-hydroxy-2,3,4,5-tetrahydrodipicolinate + NADH + H(+) [RHEA:35323]

Sub-pathway: DL-2,6-diaminopimelate from (S)-tetrahydrodipicolinate
Step 1 of 1: diaminopimelate dehydrogenase (EC 1.4.1.16). Genes: SAMN05421878_10235 (A0A1G7A1U5)
  meso-2,6-diaminopimelate + NADP(+) + H2O = (S)-2-amino-6-oxoheptanedioate + NH4(+) + NADPH + H(+) [RHEA:13561]

Sub-pathway: L-lysine from DL-2,6-diaminopimelate
Step 1 of 1: diaminopimelate decarboxylase (EC 4.1.1.20). Genes: lysA (SAMN05421878_10773, A0A1G7CDY2)
  meso-2,6-diaminopimelate + H(+) = L-lysine + CO2 [RHEA:15101]
